Metabolic network rhea_BACAN of Bacillus anthracis: one group of reactions.

- beta-ketoacyl-[acyl-carrier-protein] synthase III: 3-oxobutanoyl-[ACP] + CoA + CO2 <=> acetyl-CoA + carboxyacetyl-[acyl-carrier protein] [generic compartment 1]. Genes: BAS1095 or BAS1691
- lipoyl(octanoyl) transferase: octanoyl-[ACP] + L-lysyl-[protein] <=> holo-[ACP] + N(6)-octanoyl-L-lysyl-[protein] [generic compartment 1]. Genes: BAS4111
- octanoyl-[GcvH]:protein N-octanoyltransferase: L-lysyl-[lipoyl-carrier protein] + N(6)-octanoyl-L-lysyl-[glycine-cleavage complex H protein] <=> L-lysyl-[glycine-cleavage complex H protein] + N(6)-octanoyl-L-lysyl-[lipoyl-carrier protein] [generic compartment 1]. Genes: BAS5237
- N(6)-L-threonylcarbamoyladenine synthase: adenosine(37) in tRNA + L-threonylcarbamoyladenylate <=> N(6)-L-threonylcarbamoyladenosine(37) in tRNA + AMP [generic compartment 1]. Genes: BAS0247
- 8-amino-7-oxononanoate synthase: holo-[ACP] + CO2 + (8S)-8-amino-7-oxononanoate <=> 6-carboxyhexanoyl-[ACP] + L-alanine [generic compartment 1]. Genes: BAS4026
- phosphate acyltransferase: a fatty acyl-[ACP] + phosphate <=> holo-[ACP] + an acyl phosphate [generic compartment 1]. Genes: BAS3704
- protein acetyllysine N-acetyltransferase: N(6)-acetyl-L-lysyl-[protein] + NAD(+) + H2O <=> L-lysyl-[protein] + nicotinamide + 2''-O-acetyl-ADP-D-ribose [generic compartment 1]. Genes: BAS2874
- protein-glutamine gamma-glutamyltransferase: L-glutaminyl-[protein] + L-lysyl-[protein] <=> [protein]-L-lysyl-N(6)-5-L-glutamyl-[protein] + NH4(+) [generic compartment 1]. Genes: BAS3875
- 2-isopropylmalate synthase: acetyl-CoA + 3-methyl-2-oxobutanoate + H2O <=> CoA + H(+) + (2S)-2-isopropylmalate [generic compartment 1]. Genes: BAS1311
- tetrahydrodipicolinate N-acetyltransferase: acetyl-CoA + (S)-2,3,4,5-tetrahydrodipicolinate + H2O <=> CoA + L-2-acetamido-6-oxoheptanedioate [generic compartment 1]. Genes: BAS3891
- glutamate N-acetyltransferase: N-acetyl-L-glutamate + L-ornithine <=> L-glutamate + N(2)-acetyl-L-ornithine [generic compartment 1]. Genes: BAS4039
- glucosamine-1-phosphate N-acetyltransferase: acetyl-CoA + alpha-D-glucosamine 1-phosphate <=> CoA + N-acetyl-alpha-D-glucosamine 1-phosphate + H(+) [generic compartment 1]. Genes: BAS0048
- acyl phosphate:glycerol-3-phosphate acyltransferase: a 1-acyl-sn-glycero-3-phosphate + phosphate <=> an acyl phosphate + sn-glycerol 3-phosphate [generic compartment 1]. Genes: BAS2295 or BAS3128 or BAS3399
- amino-acid N-acetyltransferase: acetyl-CoA + L-glutamate <=> CoA + N-acetyl-L-glutamate + H(+) [generic compartment 1]. Genes: BAS4039

Group: Transferases: acyltransferases (EC 2.3)
